FoF1-type ATP synthase in Allosaccharopolyspora coralli E2A

Genome GCF_009664835.1 (Actinomycetota); 8 of 12 orthologous groups present.

- AtpA, FoF1-type ATP synthase, alpha subunit (COG0056; EC 7.1.2.2): GIY23_RS18085 (WP_154077752.1, 549 aa)
  ATP + H2O + 4 H(+)(in) = ADP + phosphate + 5 H(+)(out)
- AtpD, FoF1-type ATP synthase, beta subunit (COG0055; EC 7.1.2.2): GIY23_RS18075 (WP_154077750.1, 477 aa)
  ATP + H2O + 4 H(+)(in) = ADP + phosphate + 5 H(+)(out)
- AtpG, FoF1-type ATP synthase, gamma subunit (COG0224; EC 7.1.2.2): GIY23_RS18080 (WP_154077751.1, 308 aa)
  ATP + H2O + 4 H(+)(in) = ADP + phosphate + 5 H(+)(out)
- AtpH, FoF1-type ATP synthase, delta subunit (COG0712; EC 7.1.2.2): GIY23_RS18090 (WP_154077753.1, 275 aa)
  ATP + H2O + 4 H(+)(in) = ADP + phosphate + 5 H(+)(out)
- AtpC, FoF1-type ATP synthase, epsilon subunit (COG0355; EC 7.1.2.2): GIY23_RS18070 (WP_154077749.1, 121 aa)
  ATP + H2O + 4 H(+)(in) = ADP + phosphate + 5 H(+)(out)
- AtpB, FoF1-type ATP synthase, membrane subunit a (COG0356; EC 7.1.2.2): GIY23_RS18105 (WP_154077756.1, 258 aa)
  ATP + H2O + 4 H(+)(in) = ADP + phosphate + 5 H(+)(out)
- AtpF, FoF1-type ATP synthase, membrane subunit b or b' (COG0711; EC 7.1.2.2): GIY23_RS18095 (WP_154077754.1, 186 aa)
  ATP + H2O + 4 H(+)(in) = ADP + phosphate + 5 H(+)(out)
- AtpE, FoF1-type ATP synthase, membrane subunit c/Archaeal/vacuolar-type H+-ATPase, subunit K (COG0636; EC 7.1.2.2): GIY23_RS18100 (WP_154077755.1, 85 aa)
  ATP + H2O + 4 H(+)(in) = ADP + phosphate + 5 H(+)(out)
Not found in this genome: AtpI (COG3312), AtpZ (COG5336), Atp1 (COG5756), AtpR (COG5757)
